Maturation

Organism: Helianthus annuus
Source: Plant Reactome R-HAN-9675782

Inferred computationally, by protein orthology, from the curated rice pathway; names of forms and residue numbers follow that pathway's proteins.

Parent pathway: Synthesis of DNA

Steps (the source gives no order):

(1) Recruitment of DNA2 endonuclease
Equation: Processive complex:Okazaki fragment:Flap:RPA heterotrimer + LOC110873029 -> Processive complex:Okazaki fragment:Flap:RPA heterotrimer:DNA2
Location: nucleoplasm
Where:
  Processive complex:Okazaki fragment:Flap:RPA heterotrimer = complex of Processive complex:Okazaki fragment:Flap, RPA-C
  Processive complex:Okazaki fragment:Flap = complex of Processive complex:Okazaki fragment, Flap
  Processive complex:Okazaki fragment = complex of Processive complex, Okazaki fragment
  Processive complex = complex of DNA polymerase delta tetramer, RNA primer:DNA primer:origin duplex:PCNA homotrimer
  DNA polymerase delta tetramer = complex of LOC110895784, LOC110897600, LOC110912907, LOC110922378
  RNA primer:DNA primer:origin duplex:PCNA homotrimer = complex of RNA primer:origin duplex:DNA primer, PCNA homotrimer
  RNA primer:origin duplex:DNA primer = complex of DNA primer, RNA primer:origin duplex:DNA polymerase alpha:primase complex
  RNA primer:origin duplex:DNA polymerase alpha:primase complex = complex of RNA primer, origin of replication, DNA polymerase alpha:primase
  DNA polymerase alpha:primase = complex of LOC110903948, LOC110865175, Homologues of POLA3, Ghost homologue of POLA4
  Homologues of POLA3 = any of LOC110893929, LOC110893725
  PCNA homotrimer = complex of 3 Homologues of PCNA
  Homologues of PCNA = any of LOC110894875, HanXRQr2_Chr12g0543171, LOC110872711
  RPA-C = complex of Ghost homologue of RPA3, Ghost homologue of RPA1C, Ghost homologue of RPA2C
  Processive complex:Okazaki fragment:Flap:RPA heterotrimer:DNA2 = complex of Processive complex:Okazaki fragment:Flap:RPA heterotrimer, LOC110873029

(2) Removal of remaining Flap
Equation: Processive complex:Okazaki fragment:Remaining flap -> Processive complex:nicked DNA from adjacent Okazaki fragments
Location: nucleoplasm
Catalysed by: LOC110937242, 5'-flap endonuclease activity
Where:
  Processive complex:Okazaki fragment:Remaining flap = complex of Okazaki fragment, Remaining Flap, origin of replication, PCNA homotrimer, DNA polymerase delta tetramer
  Processive complex:nicked DNA from adjacent Okazaki fragments = complex of origin of replication, PCNA homotrimer, DNA polymerase delta tetramer, Okazaki fragment minus Flap

Participating genes (13): HanXRQr2_Chr12g0543171, LOC110865175, LOC110872711, LOC110873029, LOC110893725, LOC110893929, LOC110894875, LOC110895784, LOC110897600, LOC110903948, LOC110912907, LOC110922378, LOC110937242